Menaquinone biosynthesis in Dorea formicigenerans ATCC 27755

Genome GCF_025150245.1 (Clostridia); 5 of 12 orthologous groups present.

- MenH, 2-succinyl-6-hydroxy-2,4-cyclohexadiene-1-carboxylate synthase (COG0596; EC 4.2.99.20): NQ560_RS03325 (WP_005335764.1, 271 aa), NQ560_RS04525 (WP_005335327.1, 274 aa)
  5-enolpyruvoyl-6-hydroxy-2-succinyl-cyclohex-3-ene-1-carboxylate = (1R,6R)-6-hydroxy-2-succinyl-cyclohexa-2,4-diene-1-carboxylate + pyruvate
- MenE/FadK, O-succinylbenzoic acid-CoA ligase (COG0318; EC 6.2.1.26): NQ560_RS09440 (WP_005331377.1, 547 aa), NQ560_RS10030 (WP_040015552.1, 586 aa), NQ560_RS10040 (WP_005333932.1, 543 aa)
  2-succinylbenzoate + ATP + CoA = 2-succinylbenzoyl-CoA + AMP + diphosphate
- FadM, 1,4-dihydroxy-2-naphthoyl-CoA hydrolase (COG0824; EC 3.1.2.28): NQ560_RS06755 (WP_005333087.1, 159 aa)
  1,4-dihydroxy-2-naphthoyl-CoA + H2O = 1,4-dihydroxy-2-naphthoate + CoA + H(+)
- Add, 6-amino-6-deoxyfutalosine deaminase (COG1816; EC 3.5.4.40): NQ560_RS05080 (WP_005335574.1, 311 aa)
  6-amino-6-deoxyfutalosine + H2O + H(+) = futalosine + NH4(+)
- MtnN, Futalosine hydrolase (COG0775; EC 3.2.2.26): NQ560_RS14680 (WP_005335039.1, 230 aa)
  futalosine + H2O = dehypoxanthine futalosine + hypoxanthine
Not found in this genome: MenF (COG1169), MenD (COG1165), MenC (COG1441), MenB (COG0447), MenA (COG1575), MqnA (COG1427), MqnD (COG2107)
